Trans-cinnamate biosynthesis in Lotus japonicus

Class: Phenylpropanoid metabolism. Proteins placed by automatic annotation (unreviewed entries).

Sub-pathway: trans-cinnamate from L-phenylalanine
Step 1 of 1: phenylalanine ammonia-lyase (EC 4.3.1.24); phenylalanine/tyrosine ammonia-lyase (EC 4.3.1.25). Genes: LjPAL1 (A0PBZ0), LjPAL2 (A0PBZ1), LjPAL3 (A0PBZ2), LjPAL4 (A0PBZ3), LjPAL5 (A0PBZ4), LjPAL6 (A0PBZ5), LjPAL7 (A0PBZ6), LjPAL8 (A0PBZ7), LjPAL10 (A0PBZ9), I3T3M8
  L-phenylalanine = (E)-cinnamate + NH4(+) [RHEA:21384]
